phosphatidylcholine biosynthesis IV

Organism: Panicum virgatum
Source: SwitchgrassCyc enzyme list, placed on PMN pathways by enzyme name (computationally predicted pathway/genome database)

Identifier: PWY4FS-4
Pathway class: Phosphatidylcholine Biosynthesis
Evidence in the reference record: experimental
References: PMID 7998981, 16666464, 16666397

Summary (from the reference record of this pathway):
Phosphatidylcholine is one of the major constituents of membrane phospholipids (see superpathway of phospholipid biosynthesis II (plants)). The phosphatidylcholine biosynthetic pathways vary among different organisms. There are at least four alternative routes have been reported in plants. Two additional routes were reported in animals[PMID 438165] and bacteria[PMID 10858449]. 1) The Kennedy pathway (phosphatidylcholine biosynthesis I) depends on choline kinase and on the availability of choline. 2) The second pathway (phosphatidylcholine biosynthesis II) depends on three consecutive N-methylation steps that are carried out on phospho-bases, phosphoethanolamine, phospho-N-methylethanolamine, and phospho-N-dimethylethanolamine. 3) The third pathway (phosphatidylcholine biosynthesis IV) depends on an initial N-methylation with phospho-base phosphoethanolamine, and followed by two downstream N-methylations on phosphatidyl-bases, phosphatidyl-N-methylethanolamine and phosphatidyl-N-dimethylethanolamine. In plants, phosphatidyl-N-methylethanolamine is believed to be derived from CDP-methylethanolamine, whereas in animals, it is a direct methylation product from phosphatidylethanolamine[PMID 438165]. 4) The forth pathway (depicted here) depends on two N-methylations with phospho-base phosphoethanolamine and phospho-N-methylethanolamine, followed by a downstream N-methylation on phosphatidyl-base phosphatidyl-N-dimethylethanolamine. Radio tracer experiments with crude cell extracts suggested such a pathway in carrot[PMID 16666464] and in olive[PMID 7998981].

Reactions in order:
1. S-adenosyl-L-methionine + O-phosphoethanolamine => H+ + S-adenosyl-L-homocysteine + N-methylethanolamine phosphate (EC 2.1.1.103; 2.1.1.103-RXN)
   enzyme: phosphoethanolamine N-methyltransferase, encoded by Pavir.5NG452100, Pavir.5NG587300, Pavir.3NG183518, Pavir.5NG452300, Pavir.3NG118600, Pavir.9KG190600, Pavir.3KG266019, Pavir.3KG279100, Pavir.5KG482400, Pavir.5KG625600, Pavir.5KG482500, Pavir.4NG286838, Pavir.9NG305900
2. S-adenosyl-L-methionine + N-methylethanolamine phosphate => H+ + N-dimethylethanolamine phosphate + S-adenosyl-L-homocysteine (EC 2.1.1.103; RXN-5642)
   no enzyme is linked to this step in the database
3. H+ + N-dimethylethanolamine phosphate + CTP => CDP-N-dimethylethanolamine + diphosphate (EC 2.7.7; RXN4FS-3)
   no enzyme is linked to this step in the database
4. CDP-N-dimethylethanolamine + a 1,2-diacyl-sn-glycerol => a phosphatidyl-N-dimethylethanolamine + CMP + H+ (EC 2.7.8; RXN4FS-4)
   no enzyme is linked to this step in the database
5. S-adenosyl-L-methionine + a phosphatidyl-N-dimethylethanolamine => a phosphatidylcholine + S-adenosyl-L-homocysteine + H+ (EC 2.1.1.71; RXN4FS-2)
   no enzyme is linked to this step in the database

Genes (13): Pavir.5NG452100, Pavir.5NG587300, Pavir.3NG183518, Pavir.5NG452300, Pavir.3NG118600, Pavir.9KG190600, Pavir.3KG266019, Pavir.3KG279100, Pavir.5KG482400, Pavir.5KG625600, Pavir.5KG482500, Pavir.4NG286838, Pavir.9NG305900
